Target: MTHFD1L
Organism: Homo sapiens
Evidence: text mining, prediction, high-throughput screens or automatic expansion of pathway diagrams; not curated as such by hand
Identifier: Q6UB35
Protein name: Monofunctional C1-tetrahydrofolate synthase, mitochondrial

Text-mined or predicted regulation:
AR (Androgen receptor) regulates transcription of MTHFD1L [HTRIdb, ReMap, DoRothEA confidence D; PMID 20610535]
Transcription factors without a cited paper, each regulates transcription of MTHFD1L: ATF3, BCL11A, CEBPB, CLOCK, CREB1, CREM, CTCFL, ERG, FOSL2, FOXM1, FOXO1, FOXP2, GABPA, GLYR1, GTF2B, HMGN3, IRF2, JUND, MYC, NFIC, NR3C1, NR4A1, RUNX2, SOX13, SP1, TAL1, TCF12, TCF7, TCF7L2, TERF1, VDR, ZNF384, ZNF750 [ReMap, DoRothEA confidence D]; ATF4 [ARACNe-GTEx, HOCOMOCO, JASPAR, ReMap, DoRothEA confidence B]; CEBPA, CTCF, E2F1, E2F4, EGR1, ESR1, FOXA1, FOXP1, GATA3, HNF4A, MITF, TFAP2C [PAZAR, DoRothEA confidence D]; CEBPG, MYOD1 [HOCOMOCO, ReMap, DoRothEA confidence C]; ESR2 [JASPAR, ReMap, DoRothEA confidence C]; ETS1, GATA2, TP53 [PAZAR, ReMap, DoRothEA confidence B]; HIF1A [ARACNe-GTEx, PAZAR, DoRothEA confidence D]; STAT1 [JASPAR, PAZAR, DoRothEA confidence C]; STAT3 [ARACNe-GTEx, HOCOMOCO, ReMap, DoRothEA confidence B]